One subsystem of EMBL GEMs Streptomyces uncialis DCA2648, a genome-scale metabolic model of Streptomyces uncialis DCA2648: 21 reactions and 16 genes.
The model file names no subsystems; reactions are grouped by the subsystem or pathway that their identifiers have in BiGG, VMH, KEGG or MetaCyc, so a group may be only a fragment of its pathway.

1. Homoserine O trans acetylase, EC 2.3.1.31
   Acetyl-CoA + L-Homoserine ⇌ CoA + O Acetyl L homoserine  (cytosol)
   Genes: WP_073792537.1

2. O acetylhomoserine  thiol  lyase, EC 2.5.1.49
   Hydrogen sulfide + O Acetyl L homoserine → Acetate + H+ + L-Homocysteine  (cytosol)
   Genes: WP_073787289.1

3. Adenosylhomocysteinase, EC 3.3.1.1
   S-Adenosyl-L-homocysteine + H2O ⇌ Adenosine + L-Homocysteine  (cytosol)
   Genes: WP_073792747.1

4. Cystathionine beta synthase, EC 4.2.1.22
   L-Homocysteine + L-Serine → L-Cystathionine + H2O  (cytosol)
   Genes: OG711_RS16075 [WP_073783888_1]

5. Cystathionine g lyase, EC 4.4.1.1
   L-Cystathionine + H2O → 2-Oxobutanoate + L-Cysteine + Ammonium  (cytosol)
   Genes: WP_073787289.1 or WP_079185156.1

6. Metb1, EC 2.5.1.48
   L-Cysteine + O Acetyl L homoserine → Acetate + L-Cystathionine + H+  (cytosol)
   Genes: WP_073787289.1

7. Cystathionine b-lyase, EC 4.4.1.8
   L-Cystathionine + H2O → L-Homocysteine + Ammonium + Pyruvate  (cytosol)
   Genes: WP_073783117.1 or WP_073792538.1

8. Homocysteine S-methyltransferase, EC 2.1.1.10
   S-Adenosyl-L-methionine + L-Homocysteine → S-Adenosyl-L-homocysteine + H+ + L-Methionine  (cytosol)
   Genes: OG711_RS22600 [WP_073793052_1] or WP_079185126.1

9. S-adenosylhomocysteine nucleosidase, EC 3.2.2.9
   S-Adenosyl-L-homocysteine + H2O → Adenine + S-Ribosyl-L-homocysteine  (cytosol)
   Genes: WP_073787147.1

10. Cytosine 5 methyltransferase, EC 2.1.1.37
   S-Adenosyl-L-methionine + Cytosine ⇌ S-Adenosyl-L-homocysteine + H+ + 5-Methylcytosine  (cytosol)

11. Methionine adenosyltransferase, EC 2.5.1.6
   ATP + H2O + L-Methionine → S-Adenosyl-L-methionine + Phosphate + Diphosphate  (cytosol)
   Genes: metK [WP_073791957_1]

12. Methionine g lyase, EC 4.4.1.11
   H2O + L-Methionine → 2-Oxobutanoate + Ammonium + Methanethiol  (cytosol)
   Genes: WP_079185156.1

13. Methionine oxidation (spontaneous)
   Hydrogen peroxide + L-Methionine → H2O + L-Methionine Sulfoxide  (cytosol)
   Genes: none (spontaneous)

14. L-methionine-S-oxide reductase, EC 1.8.4.14
   L-Methionine Sulfoxide + Reduced thioredoxin → H2O + L-Methionine + Oxidized thioredoxin  (cytosol)
   Genes: (msrA [WP_073784209_1] and WP_073784427.1) or (msrA [WP_073784209_1] and trxA [WP_073787729_1])

15. Methionine oxidation 2 (spontaneous)
   Hydrogen peroxide + L-Methionine → H2O + L-methionine-R-sulfoxide  (cytosol)
   Genes: none (spontaneous)

16. L-methionine-R-sulfoxide reductase, EC 1.8.4.14
   L-methionine-R-sulfoxide + Reduced thioredoxin → H2O + L-Methionine + Oxidized thioredoxin  (cytosol)
   Genes: msrB [WP_073789717_1]

17. Methionine synthase, EC 2.1.1.13
   5-Methyltetrahydrofolate + L-Homocysteine → H+ + L-Methionine + 5,6,7,8-Tetrahydrofolate  (cytosol)
   Genes: metH [WP_073792269_1]

18. O-succinylhomoserine lyase (L-cysteine), EC 2.5.1.48
   L-Cysteine + O-Succinyl-L-homoserine → L-Cystathionine + H+ + Succinate  (cytosol)
   Genes: WP_073787289.1

19. Homoserine O-succinyltransferase, EC 2.3.1.46
   L-Homoserine + Succinyl-CoA → CoA + O-Succinyl-L-homoserine  (cytosol)

20. O-succinylhomoserine lyase (H2S), EC 2.5.1.48
   Hydrogen sulfide + O-Succinyl-L-homoserine → H+ + L-Homocysteine + Succinate  (cytosol)
   Genes: WP_073787289.1

21. O succinylhomoserine lyase  elimination   reversible, EC 4.2.99.9
   H2O + O-Succinyl-L-homoserine → 2-Oxobutanoate + H+ + Ammonium + Succinate  (cytosol)
   Genes: WP_073787289.1

Genes: WP_073792747.1, WP_073787147.1, WP_073787289.1, WP_079185156.1, WP_073783117.1, WP_073792538.1, OG711_RS16075, OG711_RS22600, WP_079185126.1, WP_073792537.1, metK, metH, msrA, WP_073784427.1, trxA, msrB

Subsystem: Methionine Metabolism